Protein lipoylation via endogenous pathway in Durio zibethinus

Class: Protein modification. Proteins placed by automatic annotation (unreviewed entries).

Sub-pathway: protein N(6)-(lipoyl)lysine from octanoyl-[acyl-carrier-protein]
Step 2 of 2: lipoyl synthase (EC 2.8.1.8). Genes: LOC111293686 (A0A6P5YQA2), LOC111294622 (A0A6P5YU33), LOC111309185 (A0A6P6AG74)
  [[Fe-S] cluster scaffold protein carrying a second [4Fe-4S](2+) cluster] + N(6)-octanoyl-L-lysyl-[protein] + 2 oxidized [2Fe-2S]-[ferredoxin] + 2 S-adenosyl-L-methionine + 4 H(+) = [[Fe-S] cluster scaffold protein] + N(6)-[(R)-dihydrolipoyl]-L-lysyl-[protein] + 4 Fe(3+) + 2 hydrogen sulfide + 2 5'-deoxyadenosine + 2 L-methionine + 2 reduced [2Fe-2S]-[ferredoxin] [RHEA:16585]

Not placed at a step:
Other members. Genes: LOC111286515 (A0A6P5XW39), LOC111300976 (A0A6P5ZHP0)
